A KEGG organism pathway
Organism: Candidatus Rickettsiella viridis (Prokaryotes > Bacteria > other Gammaproteobacteria > Rickettsiella)
Projected from a reference pathway through KEGG orthologs, so not all of it need apply to this organism.

Interactions and regulation (reference wiring, genes placed by orthology)
* beta-Lactam antibiotics inhibits ponA, mrdA, ftsI and the complex of RVIR1_13040 [acrB]/RVIR1_11490 [acrB] + RVIR1_13050 [acrA]/RVIR1_11480 [acrA] + tolC.
* beta-Lactam antibiotics indirectly activates ampG.
* ampG indirectly activates nagZ.

Genes
* ampG (RVIR1_11900): Na+/melibiose symporter or related transporter [K08218]
* nagZ (RVIR1_12860): beta-hexosaminidase [K01207; EC 3.2.1.52]
* RVIR1_13050: putative HlyD family secretion protein [K03585]
* RVIR1_11480: related to multidrug-efflux transport protein A [K03585]
* RVIR1_13040: acriflavin resistance protein [K18138]
* RVIR1_11490: hydrophobic/amphiphilic exporter-1 [K18138]
* tolC (RVIR1_00850): putative type I secretion outer membrane efflux TolC protein [K12340]
* ponA (RVIR1_12560): fused penicillin-binding protein 1a: murein transglycosylase murein transpeptidase [K05366; EC 2.4.99.28, 3.4.16.4]
* mrdA (RVIR1_13890): cell elongation specific D D-transpeptidase [K05515; EC 3.4.16.4]
* ftsI (RVIR1_05690): penicillin-binding protein [K03587; EC 3.4.16.4]

The pathway described above: beta-Lactam resistance - Candidatus Rickettsiella viridis
KEGG pathway rvi01501
Class: Human Diseases > Drug resistance: antimicrobial

The beta-lactam antibiotics are the most widely used group of antibiotics, which exert their effect by interfering with the structural crosslinking of peptidoglycans in bacterial cell walls. Over the past decades, a rapid increase in the number of beta-lactam-resistant clinical isolates is observed. Bacterial resistance to beta-lactam antibiotics can be achieved by any of the following strategies: producing inactivating enzymes called beta-lactamases, altering the beta-lactam targets of penicillin-binding proteins (PBPs), reducing transport of beta-lactams into the periplasmic space via changes in porins, and using the mechanisms for exclusion of beta-lactams by way of efflux pumps. Resistance may result from intrinsic properties of organisms, through gene mutations, and through plasmid- and transposon-specified genes.
